Hydrogen sulfide biosynthesis in Metapseudomonas lalkuanensis

Class: Sulfur metabolism. Proteins placed by automatic annotation (unreviewed entries).

Sub-pathway: sulfite from sulfate
Step 1 of 3: sulfate adenylyltransferase (EC 2.7.7.4). Genes: cysD (FXN65_04855, A0A5J6QFT5), cysN (FXN65_04860, A0A5J6QJI1), cysD (FXN65_21100, A0A5J6QS92)
  sulfate + ATP + H(+) = adenosine 5'-phosphosulfate + diphosphate [RHEA:18133]
Step 1 of 3: sulfate adenylyltransferase (EC 2.7.7.4); adenylyl-sulfate kinase (EC 2.7.1.25). Genes: cysN (FXN65_21105, A0A5J6QUD1)
  sulfate + ATP + H(+) = adenosine 5'-phosphosulfate + diphosphate [RHEA:18133]
  adenosine 5'-phosphosulfate + ATP = 3'-phosphoadenylyl sulfate + ADP + H(+) [RHEA:24152]
Step 2 of 3: adenylyl-sulfate kinase (EC 2.7.1.25). Genes: cysC (FXN65_26385, A0A5J6QSE4), cysC (FXN65_24440, A0A5J6QTI0)
  adenosine 5'-phosphosulfate + ATP = 3'-phosphoadenylyl sulfate + ADP + H(+) [RHEA:24152]
